Thiamine metabolism - Desulfobacter hydrogenophilus
KEGG pathway dhg00730
Organism: Desulfobacter hydrogenophilus (Prokaryotes > Bacteria > Thermodesulfobacteriota > Desulfobacter)
Genes are placed on KEGG's reference pathway by orthology. The organism may not use every step.
Only part of this genome's gene assignments is listed here.
Class: Metabolism > Metabolism of cofactors and vitamins

Thiamine salvage pathway, HMP/HET => TMP (module M00899, complete in this genome):
Step 1: 5-(2-Hydroxyethyl)-4-methylthiazole => 4-Methyl-5-(2-phosphooxyethyl)thiazole. ATP + 5-(2-Hydroxyethyl)-4-methylthiazole <=> ADP + 4-Methyl-5-(2-phosphooxyethyl)thiazole (R04448, EC 2.7.1.50). Catalysed by hydroxyethylthiazole kinase: EYB58_01860, EYB58_01940.
Step 2: New starting compound: 4-Amino-5-hydroxymethyl-2-methylpyrimidine => 4-Amino-2-methyl-5-(phosphooxymethyl)pyrimidine. ATP + 4-Amino-5-hydroxymethyl-2-methylpyrimidine <=> ADP + 4-Amino-2-methyl-5-(phosphooxymethyl)pyrimidine (R03471, EC 2.7.1.49). Catalysed by hydroxymethylpyrimidine/phosphomethylpyrimidine kinase: thiD (EYB58_20220).
Step 3: 4-Amino-2-methyl-5-(phosphooxymethyl)pyrimidine => 4-Amino-5-hydroxymethyl-2-methylpyrimidine diphosphate. ATP + 4-Amino-2-methyl-5-(phosphooxymethyl)pyrimidine <=> ADP + 4-Amino-5-hydroxymethyl-2-methylpyrimidine diphosphate (R04509, EC 2.7.4.7). Catalysed by hydroxymethylpyrimidine/phosphomethylpyrimidine kinase: thiD.
Step 4: 4-Amino-5-hydroxymethyl-2-methylpyrimidine diphosphate + 4-Methyl-5-(2-phosphooxyethyl)thiazole => Thiamin monophosphate. 4-Amino-5-hydroxymethyl-2-methylpyrimidine diphosphate + 4-Methyl-5-(2-phosphooxyethyl)thiazole <=> Diphosphate + Thiamin monophosphate (R03223, EC 2.5.1.3). Catalysed by thiamine-phosphate pyrophosphorylase: EYB58_01930.

Thiamine biosynthesis, prokaryotes, AIR (+ DXP/tyrosine) => TMP/TPP (module M00127, partly present):
Step 1: Sulfur-carrier protein => Adenylyl-[sulfur-carrier protein]. Sulfur-carrier protein + ATP <=> Adenylyl-[sulfur-carrier protein] + Diphosphate (R07459, EC 2.7.7.73). Catalysed by sulfur carrier protein ThiS adenylyltransferase: thiF (EYB58_01345).
Step 2: Adenylyl-[sulfur-carrier protein] => Thiocarboxy-[sulfur-carrier protein]. Reaction R07461.
Step 3: New starting compound: L-Tyrosine => Iminoglycine. L-Tyrosine + S-Adenosyl-L-methionine + Reduced acceptor <=> Iminoglycine + 4-Cresol + 5'-Deoxyadenosine + L-Methionine + Acceptor (R10246, EC 4.1.99.19). Catalysed by 2-iminoacetate synthase: thiH (EYB58_01350).
Step 4: 1-Deoxy-D-xylulose 5-phosphate + Iminoglycine + Thiocarboxy-[sulfur-carrier protein] => 2-[(2R,5Z)-2-Carboxy-4-methylthiazol-5(2H)-ylidene]ethyl phosphate. 1-Deoxy-D-xylulose 5-phosphate + Iminoglycine + Thiocarboxy-[sulfur-carrier protein] <=> 2-[(2R,5Z)-2-Carboxy-4-methylthiazol-5(2H)-ylidene]ethyl phosphate + Sulfur-carrier protein + 2 H2O (R10247, EC 2.8.1.10). Catalysed by thiazole synthase: EYB58_01355.
Step 5: 2-[(2R,5Z)-2-Carboxy-4-methylthiazol-5(2H)-ylidene]ethyl phosphate => 2-(2-Carboxy-4-methylthiazol-5-yl)ethyl phosphate. Reaction R09977.
Step 6: New starting compound: Aminoimidazole ribotide => 4-Amino-2-methyl-5-(phosphooxymethyl)pyrimidine. Aminoimidazole ribotide + S-Adenosyl-L-methionine <=> 4-Amino-2-methyl-5-(phosphooxymethyl)pyrimidine + 5'-Deoxyadenosine + L-Methionine + Formate + CO (R03472, EC 4.1.99.17). Catalysed by phosphomethylpyrimidine synthase: thiC (EYB58_11505).
Step 7: 4-Amino-2-methyl-5-(phosphooxymethyl)pyrimidine => 4-Amino-5-hydroxymethyl-2-methylpyrimidine diphosphate. Reaction R04509 (thiD), as in step 3 of module M00899.
Step 8: 4-Amino-5-hydroxymethyl-2-methylpyrimidine diphosphate + 2-(2-Carboxy-4-methylthiazol-5-yl)ethyl phosphate => Thiamin monophosphate. 4-Amino-5-hydroxymethyl-2-methylpyrimidine diphosphate + 2-(2-Carboxy-4-methylthiazol-5-yl)ethyl phosphate <=> Thiamin monophosphate + Diphosphate + CO2 (R10712, EC 2.5.1.3). Catalysed by thiamine-phosphate pyrophosphorylase: EYB58_01930.
Step 9: Thiamin monophosphate => Thiamin diphosphate. Reaction R00617.

Further reactions:
- Thiamin monophosphate => Thiamine. Thiamin monophosphate + H2O <=> Thiamine + Orthophosphate (R02135, EC 3.1.3.100). Catalysed by ribosome biogenesis GTPase / thiamine phosphate phosphatase: rsgA (EYB58_06825).
- Thiamine => Thiamin diphosphate. ATP + Thiamine <=> AMP + Thiamin diphosphate (R00619, EC 2.7.6.2). Catalysed by thiamine pyrophosphokinase: EYB58_13180.
- Thiamin diphosphate => Thiamin monophosphate. Thiamin diphosphate + H2O <=> Thiamin monophosphate + Orthophosphate (R00615, EC 3.6.1.-). Catalysed by ribosome biogenesis GTPase / thiamine phosphate phosphatase: rsgA.
- Thiamin diphosphate => Thiamin triphosphate. Thiamin diphosphate + ADP <=> Thiamin triphosphate + AMP (R11319, EC 2.7.4.3). Catalysed by adenylate kinase: EYB58_20670.
- Thiamine => 4-Amino-5-hydroxymethyl-2-methylpyrimidine + 5-(2-Hydroxyethyl)-4-methylthiazole. Thiamine + H2O <=> 4-Amino-5-hydroxymethyl-2-methylpyrimidine + 5-(2-Hydroxyethyl)-4-methylthiazole + H+ (R02133, EC 3.5.99.2). Catalysed by thiaminase (transcriptional activator TenA): EYB58_16525.
- 4-Amino-5-aminomethyl-2-methylpyrimidine => 4-Amino-5-hydroxymethyl-2-methylpyrimidine. 4-Amino-5-aminomethyl-2-methylpyrimidine + H2O <=> 4-Amino-5-hydroxymethyl-2-methylpyrimidine + Ammonia (R09993, EC 3.5.99.2). Catalysed by thiaminase (transcriptional activator TenA): EYB58_16525.
- D-Glyceraldehyde 3-phosphate + Pyruvate => 1-Deoxy-D-xylulose 5-phosphate. Pyruvate + D-Glyceraldehyde 3-phosphate <=> 1-Deoxy-D-xylulose 5-phosphate + CO2 (R05636, EC 2.2.1.7). Catalysed by 1-deoxy-D-xylulose-5-phosphate synthase: dxs (EYB58_18245).
- [Enzyme]-cysteine + L-Cysteine => [Enzyme]-S-sulfanylcysteine. [Enzyme]-cysteine + L-Cysteine <=> [Enzyme]-S-sulfanylcysteine + L-Alanine (R07460, EC 2.8.1.7). Catalysed by cysteine desulfurase: nifS (EYB58_01580).

Modules complete in this genome:
- Thiamine salvage pathway, HMP/HET => TMP (M00899)
